Lipids in Kiloniella spongiae MEBiC09566
Subsystem of EMBL GEMs Kiloniella spongiae MEBiC09566, a genome-scale metabolic model of Kiloniella spongiae MEBiC09566. It holds 6 reactions and 4 genes.
The model file names no subsystems; reactions are grouped by the subsystem or pathway that their identifiers have in BiGG, VMH, KEGG or MetaCyc, so a group may be only a fragment of its pathway.

reaction | equation | compartment | EC | gene rule | PMID
Acetyl CoA C acyltransferase  decanoyl CoA | Acetyl-CoA + Decanoyl CoA <-> 3-Oxododecanoyl-CoA + CoA | cytosol | 2.3.1.16 | WP_047764389.1 | -
Acetyl CoA C acyltransferase  dodecanoyl CoA | Acetyl-CoA + Dodecanoyl CoA n C120CoA <-> 3-Oxotetradecanoyl-CoA + CoA | cytosol | - | WP_047764389.1 | -
Acyl CoA dehydrogenase  2 methylbutnoyl CoA | O2 + 2 2-Methylbutanoyl-CoA -> 2 H2O + 2 Trans-2-Methylbut-2-enoyl-CoA | cytosol | 1.3.99.2 | WP_047765104.1 | -
Acyl CoA dehydrogenase  decanoyl CoA | NAD+ + Decanoyl CoA <-> Trans-Dec-2-enoyl-CoA + H+ + NADH | cytosol | 1.1.1, 1.3.99.3 | WP_047763731.1 | -
Acyl CoA dehydrogenase  dodecanoyl CoA | NAD+ + Dodecanoyl CoA n C120CoA <-> H+ + NADH + Trans Dodec 2 enoyl CoA | cytosol | - | WP_047763731.1 | -
3 hydroxyacyl CoA dehydrogenase | NAD+ + 3-Hydroxy-2-methylpropanoate -> H+ + NADH + S Methylmalonate semialdehyde | cytosol | - | WP_047764390.1 | -